A KEGG organism pathway
Organism: Dipodomys spectabilis (banner-tailed kangaroo rat) (Eukaryotes > Animals > Mammals > Rodents)
Projected from a reference pathway through KEGG orthologs, so not all of it need apply to this organism.

Genes
* Eif2s1 (122117971): eukaryotic translation initiation factor 2 subunit 1 [K03237]
* Eif2s2 (122120158): translation initiation factor 2 subunit 2 [K03238]
* Eif2b1 (122098558): translation initiation factor eIF-2B subunit alpha [K03239]
* Eif2b5 (122096758): translation initiation factor eIF-2B subunit epsilon [K03240]
* Eif2b3 (122111946): translation initiation factor eIF-2B subunit gamma [K03241]
* Eif2s3 (122099612): translation initiation factor 2 subunit 3 [K03242]
* 122115522: translation initiation factor 2 subunit 3 [K03242]
* Eif2b4 (122122552): translation initiation factor eIF-2B subunit delta isoform X1 [K03680]
* Eif2b2 (122118802): translation initiation factor eIF-2B subunit beta [K03754]
* Hspa9 (122118071): stress-70 protein, mitochondrial [K04043]
* Hspd1 (122115027): 60 kDa heat shock protein, mitochondrial [K04077; EC 5.6.1.7]
* Hsp90ab1 (122101518): heat shock protein HSP 90-beta [K04079]
* Hsp90aa1 (122122628): heat shock protein HSP 90-alpha [K04079]
* Atf4 (122123666): cyclic AMP-dependent transcription factor ATF-4 [K04374]
* Ddit3 (122124058): DNA damage-inducible transcript 3 protein [K04452]
* 122123517: tumor necrosis factor receptor superfamily member 10B-like [K04722]
* Ppp1cc (122098491): serine/threonine-protein phosphatase PP1-gamma catalytic subunit isoform X1 [K06269; EC 3.1.3.16]
* Ppp1ca (122104673): serine/threonine-protein phosphatase PP1-alpha catalytic subunit [K06269; EC 3.1.3.16]
* Ppp1cb (122122432): serine/threonine-protein phosphatase PP1-beta catalytic subunit [K06269; EC 3.1.3.16]
* Mtor (122121508): serine/threonine-protein kinase mTOR [K07203; EC 2.7.11.1]
* Rptor (122099358): regulatory-associated protein of mTOR [K07204]
* Chac1 (122114630): glutathione-specific gamma-glutamylcyclotransferase 1 [K07232; EC 4.3.2.7]
* Chac2 (122117467): glutathione-specific gamma-glutamylcyclotransferase 2 isoform X1 [K07232; EC 4.3.2.7]
* Mlst8 (122123877): target of rapamycin complex subunit LST8 [K08266]
* Ddit4 (122116556): DNA damage-inducible transcript 4 protein [K08270]
* Gabarap (122100435): GABA(A) receptor-associated protein [K08341]
* Gabarapl1 (122102816): GABA(A) receptor-associated protein [K08341]
* Gabarapl2 (122126140): GABA(A) receptor-associated protein [K08341]
* Lonp1 (122122771): lon protease homolog, mitochondrial [K08675; EC 3.4.21.53]
* Eif2ak3 (122116859): eukaryotic translation initiation factor 2-alpha kinase 3 [K08860; EC 2.7.11.1]
* Atf3 (122109407): cyclic AMP-dependent transcription factor ATF-3 [K09032]
* Atf5 (122125704): cyclic AMP-dependent transcription factor ATF-5 [K09044]
* Hspa5 (122107037): endoplasmic reticulum chaperone BiP [K09490; EC 5.6.1.10]
* Pmaip1 (122098053): phorbol-12-myristate-13-acetate-induced protein 1 [K10131]
* Bbc3 (122125754): bcl-2-binding component 3 isoform X1 [K10132]
* Telo2 (122123739): telomere length regulation protein TEL2 homolog [K11137]
* Ppp1r15a (122125795): protein phosphatase 1 regulatory subunit 15A [K14019]
* Akt1s1 (122125705): proline-rich AKT1 substrate 1 [K16184]
* Eif2ak1 (122113589): eukaryotic translation initiation factor 2-alpha kinase 1 isoform X1 [K16194; EC 2.7.11.1]
* Eif2ak2 (122104582): interferon-induced, double-stranded RNA-activated protein kinase isoform X1 [K16195; EC 2.7.11.1]
* Eif2ak4 (122114393): eIF-2-alpha kinase GCN2 isoform X1 [K16196; EC 2.7.11.1]
* Ppp1r15b (122109371): protein phosphatase 1 regulatory subunit 15B [K17558]
* Trib3 (122120352): tribbles homolog 3 [K19518]
* Grb10 (122112139): growth factor receptor-bound protein 10 [K20064]
* Deptor (122102348): DEP domain-containing mTOR-interacting protein [K20402]
* Tti1 (122120221): TELO2-interacting protein 1 homolog [K20403]
* Fgf21 (122125586): fibroblast growth factor 21 [K22429]
* 122108310: coiled-coil-helix-coiled-coil-helix domain-containing protein 2 [K22758]
* Chchd2 (122114881): coiled-coil-helix-coiled-coil-helix domain-containing protein 2 [K22758]
* 122119743: LOW QUALITY PROTEIN: coiled-coil-helix-coiled-coil-helix domain-containing protein 2-like [K22758]
* Chchd10 (122095910): coiled-coil-helix-coiled-coil-helix domain-containing protein 10 [K22759]
* Oma1 (122112048): metalloendopeptidase OMA1, mitochondrial [K23010; EC 3.4.24.-]

This pathway is Integrated stress response (ISR) signaling pathway - Dipodomys spectabilis (banner-tailed kangaroo rat).
KEGG pathway dsp04156
Class: Cellular Processes > Cell growth and death
